Organism: Solanum lycopersicum
Source: MapMan bin assignment (MapMan store resource 539)

Genes assigned to this bin (1):
- Solyc07g054200

MapMan bin: RNA processing > pre-RNA splicing > U2-type-intron-specific major spliceosome > U5 small nuclear ribonucleoprotein particle (snRNP) > protein factor (PRPF6/PRP1/STA1)
Identifier: 16.1.1.4.5
Parent bin: RNA processing > pre-RNA splicing > U2-type-intron-specific major spliceosome > U5 small nuclear ribonucleoprotein particle (snRNP)
